# One carbon pool by folate - Candidatus Borrelia tachyglossi Bc-F10-1268
KEGG pathway btac00670
Organism: Candidatus Borrelia tachyglossi Bc-F10-1268
Derived from the reference map by orthology, which does not show that the pathway is active here.
Only part of this genome's gene assignments is listed here.
Class: Metabolism > Metabolism of cofactors and vitamins

Reactions:
* L-Methionine => S-Adenosyl-L-methionine. Orthophosphate + Diphosphate + S-Adenosyl-L-methionine <=> ATP + L-Methionine + H2O (R00177, EC 2.5.1.6). Catalysed by S-adenosylmethionine synthetase: metK (CR532_01915).
